Glutathione metabolism in Cylindrospermum stagnale PCC 7417

Class: Sulfur metabolism. Proteins placed by automatic annotation (unreviewed entries).

Member: glutathione gamma-glutamate hydrolase (EC 3.4.19.13); gamma-glutamyltransferase (EC 2.3.2.2). Genes: Cylst_1700 (K9WWS4)
  glutathione + H2O = L-cysteinylglycine + L-glutamate [RHEA:28807]
  an S-substituted glutathione + H2O = an S-substituted L-cysteinylglycine + L-glutamate [RHEA:59468]
  an N-terminal (5-L-glutamyl)-[peptide] + an alpha-amino acid = 5-L-glutamyl amino acid + an N-terminal L-alpha-aminoacyl-[peptide] [RHEA:23904]
